L-valine degradation in Dufourea novaeangliae

Class: Amino-acid degradation. Proteins placed by automatic annotation (unreviewed entries).

Member: 3-hydroxyisobutyrate dehydrogenase (EC 1.1.1.31). Genes: WN55_01574 (A0A154PG89)
  3-hydroxy-2-methylpropanoate + NAD(+) = 2-methyl-3-oxopropanoate + NADH + H(+) [RHEA:17681]
Member: 3-hydroxyisobutyryl-CoA hydrolase (EC 3.1.2.4). Genes: WN55_07291 (A0A154P6H7)
  3-hydroxy-2-methylpropanoyl-CoA + H2O = 3-hydroxy-2-methylpropanoate + CoA + H(+) [RHEA:20888]
